phaeogem Schizocladia ischiensis: formaldehyde assimilation II (assimilatory RuMP Cycle)
Organism: Schizocladia ischiensis
7 reactions and 30 genes.

- D-sedoheptulose 7-phosphate + D-glyceraldehyde 3-phosphate <-> D-ribose 5-phosphate + D-xylulose 5-phosphate in the cytosol. Sedoheptulose-7-phosphate:D-glyceraldehyde-3-phosphate, encoded by (S_ischiensis_contig19_5143_1) or (S_ischiensis_contig46_13417_1) or (S_ischiensis_contig1_878_1) or (S_ischiensis_contig43_12961_1) or (S_ischiensis_contig74_18811_1) or (S_ischiensis_contig74_18812_1).
- D-ribose 5-phosphate <-> D-ribulose 5-phosphate in the cytosol. D-Ribose-5-phosphate ketol-isomerase, encoded by (S_ischiensis_contig12_2559_1) or (S_ischiensis_contig38_11435_1) or (S_ischiensis_contig12_2559_1 and S_ischiensis_contig44_13061_1) or (S_ischiensis_contig18_4647_1).
- D-ribulose 5-phosphate <-> D-xylulose 5-phosphate in the cytosol. D-Ribulose-5-phosphate 3-epimerase, encoded by (S_ischiensis_contig21_6252_1) or (S_ischiensis_contig3_9624_1) or (S_ischiensis_contig53_15050_1).
- D-erythrose 4-phosphate + D-xylulose 5-phosphate <-> β-D-fructofuranose 6-phosphate + D-glyceraldehyde 3-phosphate in the cytosol. D-Fructose 6-phosphate:D-glyceraldehyde-3-phosphate glycolaldehyde transferase, encoded by (S_ischiensis_contig74_18811_1) or (S_ischiensis_contig43_12961_1) or (S_ischiensis_contig1_878_1) or (S_ischiensis_contig19_5143_1) or (S_ischiensis_contig74_18812_1) or (S_ischiensis_contig46_13417_1).
- ATP + β-D-fructofuranose 6-phosphate -> H+ + ADP + β-D-fructofuranose 1,6-bisphosphate in the cytosol. 6-phosphofructokinase, encoded by (S_ischiensis_contig2_5217_1 and S_ischiensis_contig68_17680_1) or (S_ischiensis_contig1_738_1) or (S_ischiensis_contig16_4022_1) or (S_ischiensis_contig7_18179_1).
- β-D-fructofuranose 1,6-bisphosphate <-> D-glyceraldehyde 3-phosphate + glycerone phosphate in the cytosol. 1,6-Diphosphofructose aldolase, encoded by (S_ischiensis_contig67_17616_1) or (S_ischiensis_contig58_16006_1) or (S_ischiensis_contig10_1315_1) or (S_ischiensis_contig4_11998_1) or (S_ischiensis_contig6_16284_1) or (S_ischiensis_contig12_2699_1) or (S_ischiensis_contig84_20082_1) or (S_ischiensis_contig18_4762_1) or (S_ischiensis_contig15_3563_1 and S_ischiensis_contig31_9866_1).
- D-sedoheptulose 7-phosphate + D-glyceraldehyde 3-phosphate <-> β-D-fructofuranose 6-phosphate + D-erythrose 4-phosphate in the cytosol. Sedoheptulose-7-phosphate:D-glyceraldehyde-3-phosphate, encoded by (S_ischiensis_contig15_3858_1) or (S_ischiensis_contig22_6762_1).